Organism: Nocardioides panaciterrulae. Proteins placed by automatic annotation (unreviewed entries).

Sub-pathway: protein N(6)-(lipoyl)lysine from octanoyl-[acyl-carrier-protein]
Step 1 of 2: lipoyl(octanoyl) transferase (EC 2.3.1.181). Genes: lipB (BJZ21_002288, A0A7Y9JAT2)
  octanoyl-[ACP] + L-lysyl-[protein] = N(6)-octanoyl-L-lysyl-[protein] + holo-[ACP] + H(+) [RHEA:17665]
Step 2 of 2: lipoyl synthase (EC 2.8.1.8). Genes: lipA (BJZ21_002292, A0A7Y9E6U7)
  [[Fe-S] cluster scaffold protein carrying a second [4Fe-4S](2+) cluster] + N(6)-octanoyl-L-lysyl-[protein] + 2 oxidized [2Fe-2S]-[ferredoxin] + 2 S-adenosyl-L-methionine + 4 H(+) = [[Fe-S] cluster scaffold protein] + N(6)-[(R)-dihydrolipoyl]-L-lysyl-[protein] + 4 Fe(3+) + 2 hydrogen sulfide + 2 5'-deoxyadenosine + 2 L-methionine + 2 reduced [2Fe-2S]-[ferredoxin] [RHEA:16585]

Pathway: protein lipoylation via endogenous pathway (protein modification) in Nocardioides panaciterrulae.
